Reactions with no subsystem in Actinomyces bowdenii OH5050
Subsystem of AGORA2 Actinomyces bowdenii OH5050, a genome-scale metabolic model of Actinomyces bowdenii OH5050, version 2.01. It holds 12 reactions and 32 genes.

1. ATP synthase (four protons for one ATP) (ATPS4), EC 3.6.3.14
   ADP [cytosol] + 4 H+ [extracellular space] + phosphate [cytosol] → ATP [cytosol] + H2O [cytosol] + 3 H+ [cytosol]
   Genes: Actinomyces_bowdenii_OH5050__.RAST.CDS.102 and Actinomyces_bowdenii_OH5050__.RAST.CDS.104 and unknown gene and Actinomyces_bowdenii_OH5050__.RAST.CDS.105 and Actinomyces_bowdenii_OH5050__.RAST.CDS.103 and unknown genes and Actinomyces_bowdenii_OH5050__.RAST.CDS.101

2. cytochrome oxidase bd (ubiquinol-8: 2 protons) (CYTBD), EC 1.10.3.14
   2 H+ [cytosol] + 0.5 O2 [cytosol] + Ubiquinol-8 [cytosol] → H2O [cytosol] + 2 H+ [extracellular space] + Ubiquinone-8 [cytosol]
   Genes: (Actinomyces_bowdenii_OH5050__.RAST.CDS.1519 and Actinomyces_bowdenii_OH5050__.RAST.CDS.1518) or (unknown gene and (Actinomyces_bowdenii_OH5050__.RAST.CDS.174 or Actinomyces_bowdenii_OH5050__.RAST.CDS.2323) and unknown genes and Actinomyces_bowdenii_OH5050__.RAST.CDS.2108 and Actinomyces_bowdenii_OH5050__.RAST.CDS.2107 and unknown genes

3. ferredoxin oxidoreductase (FRDOr), EC 1.18.1.2
   Reduced ferredoxin + NADP+ ⇌ Oxidized ferredoxin + H+ + NADPH  (cytosol)
   Genes: Actinomyces_bowdenii_OH5050__.RAST.CDS.2059

4. hydrogenase (ubiquinone-8: 2 protons) (HYD1), EC 1.12.99.6
   Hydrogen [cytosol] + 2 H+ [cytosol] + Ubiquinone-8 [cytosol] → 2 H+ [extracellular space] + Ubiquinol-8 [cytosol]
   Genes: unknown genes and Actinomyces_bowdenii_OH5050__.RAST.CDS.1518 and unknown genes

5. NADH dehydrogenase (ubiquinone-8 ) (NADH5), EC 1.6.5.3
   H+ + NADH + Ubiquinone-8 → NAD+ + Ubiquinol-8  (cytosol)
   Genes: Actinomyces_bowdenii_OH5050__.RAST.CDS.659 or Actinomyces_bowdenii_OH5050__.RAST.CDS.2155

6. NADH dehydrogenase (ubiquinone-8 & 3.5 protons) (NADH6), EC 1.6.5.3
   4.5 H+ [cytosol] + NADH [cytosol] + Ubiquinone-8 [cytosol] → 3.5 H+ [extracellular space] + NAD+ [cytosol] + Ubiquinol-8 [cytosol]
   Genes: Actinomyces_bowdenii_OH5050__.RAST.CDS.2297 and Actinomyces_bowdenii_OH5050__.RAST.CDS.2296 and Actinomyces_bowdenii_OH5050__.RAST.CDS.2294 and Actinomyces_bowdenii_OH5050__.RAST.CDS.2301 and Actinomyces_bowdenii_OH5050__.RAST.CDS.2298 and Actinomyces_bowdenii_OH5050__.RAST.CDS.2291 and Actinomyces_bowdenii_OH5050__.RAST.CDS.2300 and Actinomyces_bowdenii_OH5050__.RAST.CDS.2292 and Actinomyces_bowdenii_OH5050__.RAST.CDS.2295 and Actinomyces_bowdenii_OH5050__.RAST.CDS.2289 and Actinomyces_bowdenii_OH5050__.RAST.CDS.2302 and Actinomyces_bowdenii_OH5050__.RAST.CDS.2293 and Actinomyces_bowdenii_OH5050__.RAST.CDS.2299 and Actinomyces_bowdenii_OH5050__.RAST.CDS.2290

7. NADH dehydrogenase (demethylmenaquinone-8 & 0 protons) (NADH9), EC 1.6.5.3
   2-Demethylmenaquinone 8 + H+ + NADH → 2-Demethylmenaquinol 8 + NAD+  (cytosol)
   Genes: Actinomyces_bowdenii_OH5050__.RAST.CDS.2155 or Actinomyces_bowdenii_OH5050__.RAST.CDS.659

8. Nitrate reductase (Ubiquinol-8) (NO3R1), EC 1.7.99.4
   2 H+ [cytosol] + Nitrate [cytosol] + Ubiquinol-8 [cytosol] → H2O [cytosol] + 2 H+ [extracellular space] + Nitrite [cytosol] + Ubiquinone-8 [cytosol]
   Genes: Actinomyces_bowdenii_OH5050__.RAST.CDS.549 and Actinomyces_bowdenii_OH5050__.RAST.CDS.551 and Actinomyces_bowdenii_OH5050__.RAST.CDS.552 and Actinomyces_bowdenii_OH5050__.RAST.CDS.550

9. cytochrome oxidase bd (menaquinol-8: 2 protons) (CYTBD2), EC 1.10.3.12
   2 H+ [cytosol] + Menaquinol 8 [cytosol] + 0.5 O2 [cytosol] → H2O [cytosol] + 2 H+ [extracellular space] + Menaquinone 8 [cytosol]
   Genes: Actinomyces_bowdenii_OH5050__.RAST.CDS.1518 or Actinomyces_bowdenii_OH5050__.RAST.CDS.1519 or (Actinomyces_bowdenii_OH5050__.RAST.CDS.2323 or Actinomyces_bowdenii_OH5050__.RAST.CDS.174)

10. NADH dehydrogenase (menaquinone-8 & 0 protons) (NADH10), EC 1.6.5.3
   H+ + Menaquinone 8 + NADH → Menaquinol 8 + NAD+  (cytosol)
   Genes: Actinomyces_bowdenii_OH5050__.RAST.CDS.2155 or Actinomyces_bowdenii_OH5050__.RAST.CDS.659

11. Nitrate reductase (Menaquinol-8) (NO3R2), EC 1.7.99.4
   2 H+ [cytosol] + Menaquinol 8 [cytosol] + Nitrate [cytosol] → H2O [cytosol] + 2 H+ [extracellular space] + Menaquinone 8 [cytosol] + Nitrite [cytosol]
   Genes: Actinomyces_bowdenii_OH5050__.RAST.CDS.549 and Actinomyces_bowdenii_OH5050__.RAST.CDS.551 and Actinomyces_bowdenii_OH5050__.RAST.CDS.552 and Actinomyces_bowdenii_OH5050__.RAST.CDS.550

12. bio1
   0.0030965 10-Formyltetrahydrofolate + 0.0030965 2-Demethylmenaquinone 8 + 0.0030965 5-Methyltetrahydrofolate + 0.0030965 acyl carrier protein + 0.025011 Peptidoglycan polymer (n subunits) + 0.0030965 Adenosylcobalamin + 0.42793 L-alanine + 0.0030965 S-Adenosyl-L-methionine + 0.2467 L-arginine + 0.20083 L-asparagine + 0.20083 L-aspartate + 40.1102 ATP + 0.0030965 calcium(2+) + 0.0030965 Chloride + 0.010648 cardiolipin (tetraoctadecanoyl, n-C18:0) + 0.010648 cardiolipin (14-methyl-hexadecanoyl, anteiso-C17) + 0.010648 cardiolipin (15-methyl-hexadecanoyl, iso-C17) + 0.0030965 CoA + 0.0030965 Co2+ + 0.084104 CTP + 0.0030965 Cu2+ + 0.076147 L-cysteine + 0.0090083 dATP + 0.023026 dCTP + 0.023026 dGTP + DNA replication + 0.0090083 dTTP + 0.0030965 FAD + 0.0030965 Fe2+ + 0.0030965 Fe3+ + 0.21909 L-glutamine + 0.21909 L-glutamate + 0.50987 Glycine + 0.001806 glycerol teichoic acid (n=45), linked, unsubstituted + 0.001806 glycerol teichoic acid (n=45), linked, D-ala substituted + 0.001806 glycerol teichoic acid (n=45), linked, glucose substituted + 0.0030965 Reduced glutathione + 0.13541 GTP + 35.5403 H2O + 0.079264 L-histidine + 0.2418 L-isoleucine + 0.0030965 potassium + 0.37539 L-leucine + 0.28544 L-lysine + 0.1278 L-methionine + 0.0030965 magnesium + 0.0030965 Mn2+ + 0.0030965 Menaquinone 8 + 0.0030965 NAD+ + 0.0030965 NADP+ + 0.010648 phosphatidylethanolamine (dioctadecanoyl, n-C18:0) + 0.010648 Phosphatidylethanolamine (14-methyl-hexadecanoyl, anteiso-C17) + 0.010648 Phosphatidylethanolamine (15-methyl-hexadecanoyl, iso-C17) + 0.010648 Phosphatidylglycerol (dioctadecanoyl, n-C18:0) + 0.010648 Phosphatidylglycerol (14-methyl-hexadecanoyl, anteiso-C17) + 0.010648 Phosphatidylglycerol (15-methyl-hexadecanoyl, iso-C17) + 0.15452 L-phenylalanine + 0.0030965 Protoheme + 0.18435 L-proline + Protein biosynthesis + 0.0030965 Putrescine + 0.0030965 Pyridoxal 5-phosphate + 0.0030965 Ubiquinone-8 + 0.0030965 Riboflavin + RNA transcription + 0.17946 L-serine + 0.0030965 Siroheme + 0.0030965 sulfate + 0.0030965 Spermidine + 0.001885 minor teichoic acid (acetylgalactosamine glucose phosphate, n=30) + 0.001806 teichuronic acid (GlcA + GalNac, 45 repeating unit) + 0.0030965 5,6,7,8-Tetrahydrofolate + 0.0030965 Thiamine diphosphate + 0.21107 L-threonine + 0.047202 L-tryptophan + 0.12068 L-tyrosine + 0.025011 Undecaprenyl diphosphate + 0.001806 UDP-D-glucuronate + 0.090832 UTP + 0.35223 L-valine + 0.0030965 Zinc → 0.025011 Peptidoglycan polymer (n-1 subunits) + 40 ADP + 0.0030965 apoprotein + Produced biomass + 0.0030965 Cobinamide + 0.0030965 5,6-Dimethylbenzimidazole + 40 H+ + 39.9969 phosphate + 0.48459 Diphosphate  (cytosol)